L-valine biosynthesis in Pedobacter steynii

Class: Amino-acid biosynthesis. Proteins placed by automatic annotation (unreviewed entries).

Sub-pathway: L-valine from pyruvate
Step 1 of 4: acetolactate synthase (EC 2.2.1.6). Genes: BFS30_09175 (A0A1D7QF94), BFS30_09170 (A0A1D7QFH4), SAMN05421820_11182 (A0A1H0G9M3), SAMN05421820_11183 (A0A1H0G9S9)
  2 pyruvate + H(+) = (2S)-2-acetolactate + CO2 [RHEA:25249]
Step 2 of 4: ketol-acid reductoisomerase (NADP(+)) (EC 1.1.1.86); ketol-acid reductoisomerase [NAD(P)(+)] (EC 1.1.1.383). Genes: ilvC (BFS30_09165, A0A1D7QF43), ilvC (SAMN05421820_11184, A0A1H0G9V1)
  (2R)-2,3-dihydroxy-3-methylbutanoate + NADP(+) = (2S)-2-acetolactate + NADPH + H(+) [RHEA:22068]
  (2R,3R)-2,3-dihydroxy-3-methylpentanoate + NADP(+) = (S)-2-ethyl-2-hydroxy-3-oxobutanoate + NADPH + H(+) [RHEA:13493]
Step 3 of 4: dihydroxy-acid dehydratase (EC 4.2.1.9). Genes: ilvD (BFS30_09180, A0A1D7QF59), ilvD (SAMN05421820_11181, A0A1H0G9H0)
  (2R)-2,3-dihydroxy-3-methylbutanoate = 3-methyl-2-oxobutanoate + H2O [RHEA:24809]
  (2R,3R)-2,3-dihydroxy-3-methylpentanoate = (S)-3-methyl-2-oxopentanoate + H2O [RHEA:27694]
Step 4 of 4: branched-chain-amino-acid transaminase (EC 2.6.1.42). Genes: ilvE (SAMN05421820_11180, A0A1H0G9C2)
  L-leucine + 2-oxoglutarate = 4-methyl-2-oxopentanoate + L-glutamate [RHEA:18321]
  L-valine + 2-oxoglutarate = 3-methyl-2-oxobutanoate + L-glutamate [RHEA:24813]
  L-isoleucine + 2-oxoglutarate = (S)-3-methyl-2-oxopentanoate + L-glutamate [RHEA:24801]
Step 4 of 4: branched-chain-amino-acid transaminase (EC 2.6.1.42). Genes: BFS30_11280 (A0A1D7QGB3), SAMN05421820_110141 (A0A1H0FCZ4)
  L-isoleucine + 2-oxoglutarate = (S)-3-methyl-2-oxopentanoate + L-glutamate [RHEA:24801]
  L-valine + 2-oxoglutarate = 3-methyl-2-oxobutanoate + L-glutamate [RHEA:24813]
  L-leucine + 2-oxoglutarate = 4-methyl-2-oxopentanoate + L-glutamate [RHEA:18321]
Step 4 of 4: branched-chain-amino-acid transaminase (EC 2.6.1.42). Genes: ilvE (BFS30_09185, A0A1D7QF56)
  L-valine + 2-oxoglutarate = 3-methyl-2-oxobutanoate + L-glutamate [RHEA:24813]
  L-isoleucine + 2-oxoglutarate = (S)-3-methyl-2-oxopentanoate + L-glutamate [RHEA:24801]
  L-leucine + 2-oxoglutarate = 4-methyl-2-oxopentanoate + L-glutamate [RHEA:18321]
